Organism: Lignipirellula cremea Pla85 3 4, genome GCF_007751035.1 (Planctomycetota); 6 of 8 orthologous groups of one pathway present.

- CysN, Sulfate adenylyltransferase large subunit (COG2895; EC 2.7.7.4): Pla8534_RS00555 (WP_315852286.1, 651 aa), Pla8534_RS09685 (WP_145052116.1, 645 aa)
- CysC, Adenylylsulfate kinase (COG0529; EC 2.7.1.25): Pla8534_RS00555 (WP_315852286.1, 651 aa), Pla8534_RS09685 (WP_145052116.1, 645 aa), Pla8534_RS20645 (WP_145054983.1, 212 aa)
- CysH, Phosphoadenylyl sulfate (PAPS) reductase (COG0175; EC 1.8.4.8): Pla8534_RS00560 (WP_145048257.1, 311 aa), Pla8534_RS09680 (WP_261345013.1, 327 aa), Pla8534_RS17560 (WP_145054428.1, 270 aa)
- CysI, Sulfite reductase beta subunit (hemoprotein) (COG0155; EC 1.8.1.2): Pla8534_RS16505 (WP_231756640.1, 684 aa), Pla8534_RS24745 (WP_197442544.1, 727 aa)
- CysE, Serine acetyltransferase (COG1045; EC 2.3.1.30): Pla8534_RS12300 (WP_145053283.1, 324 aa)
- CysK, Cysteine synthase (COG0031; EC 2.5.1.47): Pla8534_RS00525 (WP_315852262.1, 314 aa), Pla8534_RS01025 (WP_145048426.1, 310 aa), Pla8534_RS27715 (WP_145056492.1, 319 aa)
Not found in this genome: MET3 (COG2046), CysJ (COG0369)

Pathway or system: Cysteine biosynthesis.
